A KEGG organism pathway
Organism: Halomicrobium mukohataei (Prokaryotes > Archaea > Methanobacteriota > Halomicrobium)
The steps and any description are KEGG's general ones. This genome's genes are matched to them by orthology.

Genes
- Hmuk_0318: excinuclease ABC, A subunit [K03701]
- Hmuk_1153: excinuclease ABC, B subunit [K03702]
- Hmuk_1072: excinuclease ABC, C subunit [K03703]
- Hmuk_0556: UvrD/REP helicase [K03657; EC 5.6.2.4]
- Hmuk_1084: DNA ligase, NAD-dependent [K01972; EC 6.5.1.2]
- Hmuk_3146: type III restriction protein res subunit [K10843; EC 5.6.2.4]
- Hmuk_0823: DEAD_2 domain protein [K10844; EC 5.6.2.3]
- Hmuk_2975: helicase c2 [K10844; EC 5.6.2.3]
- Hmuk_0565: nucleic acid binding OB-fold tRNA/helicase-type [K07466]
- Hmuk_1015: Proliferating cell nuclear antigen, PCNA [K04802]
- Hmuk_2723: DNA ligase I, ATP-dependent Dnl1 [K10747; EC 6.5.1.1, 6.5.1.6, 6.5.1.7]

This pathway is Nucleotide excision repair - Halomicrobium mukohataei.
KEGG pathway hmu03420
Class: Genetic Information Processing > Replication and repair
